MapMan bin: Protein modification > phosphorylation > TKL protein kinase superfamily > RLCK-VII receptor-like protein kinase families
Species: Davidia involucrata
Database: MapMan bin assignment (PLAZA 5.0)
Identifier: 18.4.1.37
Parent bin: Protein modification > phosphorylation > TKL protein kinase superfamily
Child terms with annotated genes: Protein modification > phosphorylation > TKL protein kinase superfamily > RLCK-VII receptor-like protein kinase families > receptor-like protein kinase (RLCK-VIIa) (23); Protein modification > phosphorylation > TKL protein kinase superfamily > RLCK-VII receptor-like protein kinase families > receptor-like protein kinase (RLCK-VIIb) (1)

Protein modification > phosphorylation > TKL protein kinase superfamily > RLCK-VII receptor-like protein kinase families > receptor-like protein kinase (RLCK-VIIa) (23):
- Dinv02222
- Dinv41874
- Dinv40180
- Dinv36484
- Dinv35771
- Dinv26484
- Dinv16920
- Dinv14169
- Dinv28894
- Dinv24970
- Dinv25159
- Dinv41480
- Dinv17784
- Dinv26020
- Dinv36408
- Dinv31379
- Dinv06347
- Dinv12619
- Dinv34177
- Dinv33740
- Dinv04098
- Dinv42397
- Dinv06527

Protein modification > phosphorylation > TKL protein kinase superfamily > RLCK-VII receptor-like protein kinase families > receptor-like protein kinase (RLCK-VIIb) (1):
Dinv24893
